LPS O-antigen biosynthesis in Salmonella enterica subsp. arizonae serovar 62:z4,z23:-

Class: Bacterial outer membrane biogenesis. Proteins placed by automatic annotation (unreviewed entries).

Member: dTDP-4-dehydrorhamnose reductase (EC 1.1.1.133). Genes: SARI_00799 (A9ML03)
  dTDP-beta-L-rhamnose + NADP(+) = dTDP-4-dehydro-beta-L-rhamnose + NADPH + H(+) [RHEA:21796]
Member: UDP-N-acetylglucosamine--undecaprenyl-phosphate N-acetylglucosaminephosphotransferase (EC 2.7.8.33). Genes: wecA (SARI_03735, A9MJ26)
  di-trans,octa-cis-undecaprenyl phosphate + UDP-N-acetyl-alpha-D-glucosamine = N-acetyl-alpha-D-glucosaminyl-di-trans,octa-cis-undecaprenyl diphosphate + UMP [RHEA:28090]
